One subsystem of EMBL GEMs Lentzea kentuckyensis NRRL B 24416, a genome-scale metabolic model of Lentzea kentuckyensis NRRL B 24416: 104 reactions and 54 genes.
The model file names no subsystems; reactions are grouped by the subsystem or pathway that their identifiers have in BiGG, VMH, KEGG or MetaCyc, so a group may be only a fragment of its pathway.

reaction | equation | compartment | EC | gene rule | PMID
3-oxoacyl-[acyl-carrier-protein] reductase (n-C4:0) | Acetoacetyl-ACP + H+ + NADPH <=> (3R)-3-Hydroxyacyl-[acyl-carrier protein] + NADP+ | cytosol | 1.1.1.100 | WP_086662315.1 or WP_086664400.1 or WP_086666299.1 or WP_086666867.1 | -
3-hydroxyacyl-[acyl-carrier-protein] dehydratase (n-C4:0) | (3R)-3-Hydroxyacyl-[acyl-carrier protein] => But-2-enoyl-[acyl-carrier protein] + H2O | cytosol | 4.2.1.58 | - | -
Enoyl-[acyl-carrier-protein] reductase (NADH) (n-C4:0) | But-2-enoyl-[acyl-carrier protein] + H+ + NADH => Butyryl-ACP (n-C4:0ACP) + NAD+ | cytosol | 2.3.1.- | WP_086667850.1 | -
3-oxoacyl-[acyl-carrier-protein] synthase (n-C6:0) | Butyryl-ACP (n-C4:0ACP) + H+ + Malonyl-[acyl-carrier protein] => 3-Oxohexanoyl-[acyl-carrier protein] + Acyl carrier protein + CO2 | cytosol | 2.3.1.86 | WP_086665222.1 or WP_086666199.1 | -
3-oxoacyl-[acyl-carrier-protein] reductase (n-C6:0) | 3-Oxohexanoyl-[acyl-carrier protein] + H+ + NADPH <=> (R)-3-Hydroxyhexanoyl-[acyl-carrier protein] + NADP+ | cytosol | 2.3.1.86 | WP_086662315.1 or WP_086664400.1 or WP_086666299.1 or WP_086666867.1 | -
3-hydroxyacyl-[acyl-carrier-protein] dehydratase (n-C6:0) | (R)-3-Hydroxyhexanoyl-[acyl-carrier protein] => H2O + Trans-Hex-2-enoyl-[acyl-carrier protein] | cytosol | 4.2.1.59 | - | -
Enoyl-[acyl-carrier-protein] reductase (NADH) (n-C6:0) | H+ + NADH + Trans-Hex-2-enoyl-[acyl-carrier protein] => Hexanoyl-ACP (n-C6:0ACP) + NAD+ | cytosol | 2.3.1.- | WP_086667850.1 | -
3-oxoacyl-[acyl-carrier-protein] synthase (n-C8:0) | H+ + Hexanoyl-ACP (n-C6:0ACP) + Malonyl-[acyl-carrier protein] => 3-Oxooctanoyl-[acyl-carrier protein] + Acyl carrier protein + CO2 | cytosol | 2.3.1.86 | WP_086665222.1 or WP_086666199.1 | -
3-oxoacyl-[acyl-carrier-protein] reductase (n-C8:0) | 3-Oxooctanoyl-[acyl-carrier protein] + H+ + NADPH <=> (R)-3-Hydroxyoctanoyl-[acyl-carrier protein] + NADP+ | cytosol | 2.3.1.86 | WP_086662315.1 or WP_086664400.1 or WP_086666299.1 or WP_086666867.1 | -
Acyl-[acyl-carrier-protein] synthetase (n-C14:0) | Acyl carrier protein + ATP + Tetradecanoate (n-C14:0) => AMP + Myristoyl-ACP (n-C14:0ACP) + Diphosphate | cytosol | 6.2.1.20 | WP_086666866.1 | -
3-oxoacyl-[acyl-carrier-protein] synthase (n-C16:0) | H+ + Malonyl-[acyl-carrier protein] + Myristoyl-ACP (n-C14:0ACP) => 3-Oxohexadecanoyl-[acyl-carrier protein] + Acyl carrier protein + CO2 | cytosol | 2.3.1.86 | WP_086665222.1 or WP_086666199.1 | -
3-oxoacyl-[acyl-carrier-protein] reductase (n-C16:0) | 3-Oxohexadecanoyl-[acyl-carrier protein] + H+ + NADPH <=> R-3-hydroxypalmitoyl-[acyl-carrier protein] + NADP+ | cytosol | 2.3.1.86 | WP_086662315.1 or WP_086664400.1 or WP_086666299.1 or WP_086666867.1 | -
3-hydroxyacyl-[acyl-carrier-protein] dehydratase (n-C16:0) | R-3-hydroxypalmitoyl-[acyl-carrier protein] => H2O + Trans-Hexadec-2-enoyl-[acyl-carrier protein] | cytosol | 4.2.1.59 | - | -
Enoyl-[acyl-carrier-protein] reductase (NADH) (n-C16:0) | H+ + NADH + Trans-Hexadec-2-enoyl-[acyl-carrier protein] => NAD+ + Palmitoyl-ACP (n-C16:0ACP) | cytosol | 1.3.1.9 | WP_086667850.1 | -
3-oxoacyl-[acyl-carrier-protein] synthase (n-C18:0) | H+ + Malonyl-[acyl-carrier protein] + Palmitoyl-ACP (n-C16:0ACP) => 3-Oxooctadecanoyl-[acyl-carrier protein] + Acyl carrier protein + CO2 | cytosol | 2.3.1.41 | WP_086665222.1 or WP_086666199.1 | -
3-oxoacyl-[acyl-carrier-protein] reductase (n-C18:0) | 3-Oxooctadecanoyl-[acyl-carrier protein] + H+ + NADPH <=> (R)-3-Hydroxyoctadecanoyl-[acyl-carrier protein] + NADP+ | cytosol | 1.1.1.100 | WP_086662315.1 or WP_086664400.1 or WP_086666299.1 or WP_086666867.1 | -
3-hydroxyacyl-[acyl-carrier-protein] dehydratase (n-C18:0) | (R)-3-Hydroxyoctadecanoyl-[acyl-carrier protein] => H2O + Trans-octadec-2-enoyl-[acyl-carrier protein] | cytosol | 4.2.1.61 | - | -
Enoyl-[acyl-carrier-protein] reductase (NADH) (n-C18:0) | H+ + NADH + Trans-octadec-2-enoyl-[acyl-carrier protein] => NAD+ + Octadecanoyl-ACP (n-C18:0ACP) | cytosol | 1.3.1.9 | WP_086667850.1 | -
Acyl-[acyl-carrier-protein] synthetase  (n-C14:1) | Acyl carrier protein + ATP + Tetradecenoate (n-C14:1) => AMP + Diphosphate + Cis-tetradec-7-enoyl-[acyl-carrier protein] (n-C14:1) | cytosol | 6.2.1.20 | WP_086666866.1 | -
3-oxoacyl-[acyl-carrier-protein] synthase (n-C16:1) | H+ + Malonyl-[acyl-carrier protein] + Cis-tetradec-7-enoyl-[acyl-carrier protein] (n-C14:1) => 3-oxo-cis-palm-9-eoyl-[acyl-carrier protein] + Acyl carrier protein + CO2 | cytosol | 2.3.1.41 | WP_086665222.1 or WP_086666199.1 | -
3-oxoacyl-[acyl-carrier-protein] reductase (n-C16:1) | 3-oxo-cis-palm-9-eoyl-[acyl-carrier protein] + H+ + NADPH => (R)-3-hydroxy-cis-palm-9-eoyl-[acyl-carrier protein] + NADP+ | cytosol | 1.1.1.100 | WP_086662315.1 or WP_086664400.1 or WP_086666299.1 or WP_086666867.1 | -
3-hydroxyacyl-[acyl-carrier-protein] dehydratase (n-C16:1) | (R)-3-hydroxy-cis-palm-9-eoyl-[acyl-carrier protein] => H2O + Trans-3-cis-9-palmitoleoyl-[acyl-carrier protein] | cytosol | 4.2.1.61 | - | -
Enoyl-[acyl-carrier-protein] reductase (NADH) (n-C16:1) | H+ + NADH + Trans-3-cis-9-palmitoleoyl-[acyl-carrier protein] => Cis-hexadec-9-enoyl-[acyl-carrier protein] (n-C16:1) + NAD+ | cytosol | 1.3.1.9 | WP_086667850.1 | -
3-oxoacyl-[acyl-carrier-protein] synthase (n-C18:1) | H+ + Cis-hexadec-9-enoyl-[acyl-carrier protein] (n-C16:1) + Malonyl-[acyl-carrier protein] => 3-oxo-cis-vacc-11-enoyl-[acyl-carrier protein] + Acyl carrier protein + CO2 | cytosol | 2.3.1.179 | WP_086665222.1 or WP_086666199.1 | -
3-oxoacyl-[acyl-carrier-protein] reductase (n-C18:1) | 3-oxo-cis-vacc-11-enoyl-[acyl-carrier protein] + H+ + NADPH => (R)-3-hydroxy-cis-vacc-11-enoyl-[acyl-carrier protein] + NADP+ | cytosol | 1.1.1.100 | WP_086662315.1 or WP_086664400.1 or WP_086666299.1 or WP_086666867.1 | -
3-hydroxyacyl-[acyl-carrier-protein] dehydratase (n-C18:1) | (R)-3-hydroxy-cis-vacc-11-enoyl-[acyl-carrier protein] => H2O + Trans-3-cis-11-vacceoyl-[acyl-carrier protein] | cytosol | 4.2.1.61 | - | -
Enoyl-[acyl-carrier-protein] reductase (NADH) (n-C18:1) | H+ + NADH + Trans-3-cis-11-vacceoyl-[acyl-carrier protein] => NAD+ + Cis-octadec-11-enoyl-[acyl-carrier protein] (n-C18:1) | cytosol | 1.3.1.9 | WP_086667850.1 | -
Acyl-[acyl-carrier-protein] synthetase  (n-C16:0) | Acyl carrier protein + ATP + Hexadecanoate (n-C16:0) => AMP + Palmitoyl-ACP (n-C16:0ACP) + Diphosphate | cytosol | 6.2.1.20 | WP_086666866.1 | -
Acyl-[acyl-carrier-protein] synthetase  (n-C16:1) | Acyl carrier protein + ATP + Hexadecenoate (n-C16:1) => AMP + Cis-hexadec-9-enoyl-[acyl-carrier protein] (n-C16:1) + Diphosphate | cytosol | - | WP_086666866.1 | -
Acyl-[acyl-carrier-protein] synthetase  (n-C18:1) | Acyl carrier protein + ATP + Octadecenoate (n-C18:1) => AMP + Cis-octadec-11-enoyl-[acyl-carrier protein] (n-C18:1) + Diphosphate | cytosol | - | WP_086666866.1 | -
Acyl-[acyl-carrier-protein] synthetase  (n-C18:0) | Acyl carrier protein + ATP + Octadecanoate (n-C18:0) => AMP + Octadecanoyl-ACP (n-C18:0ACP) + Diphosphate | cytosol | 6.2.1.20 | WP_086666866.1 | -
Acyl-[acyl-carrier-protein] synthetase  (n-C12:0) | Acyl carrier protein + ATP + Dodecanoate (n-C12:0) => AMP + Dodecanoyl-ACP (n-C12:0ACP) + Diphosphate | cytosol | 6.2.1. | WP_086666866.1 | -
3-oxoacyl-[acyl-carrier-protein] synthase (n-C14:0) | Dodecanoyl-ACP (n-C12:0ACP) + H+ + Malonyl-[acyl-carrier protein] => 3-Oxotetradecanoyl-[acyl-carrier protein] + Acyl carrier protein + CO2 | cytosol | 2.3.1.86 | WP_086665222.1 or WP_086666199.1 | -
3-oxoacyl-[acyl-carrier-protein] reductase (n-C14:0) | 3-Oxotetradecanoyl-[acyl-carrier protein] + H+ + NADPH <=> (R)-3-Hydroxytetradecanoyl-[acyl-carrier protein] + NADP+ | cytosol | 2.3.1.86 | WP_086662315.1 or WP_086664400.1 or WP_086666299.1 or WP_086666867.1 | -
Acyl-[acyl-carrier-protein] synthetase  (n-C10:0) | Acyl carrier protein + ATP + Decanoate (n-C10:0) => AMP + Decanoyl-ACP (n-C10:0ACP) + Diphosphate | cytosol | 6.2.1.20 | WP_086666866.1 | -
3-oxoacyl-[acyl-carrier-protein] synthase (n-C12:0) | Decanoyl-ACP (n-C10:0ACP) + H+ + Malonyl-[acyl-carrier protein] => 3-Oxododecanoyl-[acyl-carrier protein] + Acyl carrier protein + CO2 | cytosol | 2.3.1.86 | WP_086665222.1 or WP_086666199.1 | -
3-oxoacyl-[acyl-carrier-protein] reductase (n-C12:0) | 3-Oxododecanoyl-[acyl-carrier protein] + H+ + NADPH <=> (R)-3-Hydroxydodecanoyl-[acyl-carrier protein] + NADP+ | cytosol | 2.3.1.86 | WP_086662315.1 or WP_086664400.1 or WP_086666299.1 or WP_086666867.1 | -
Acyl-[acyl-carrier-protein] synthetase  (n-C8:0) | Acyl carrier protein + ATP + Octanoate (n-C8:0) => AMP + Octanoyl-ACP (n-C8:0ACP) + Diphosphate | cytosol | 6.2.1. | WP_086666866.1 | -
3-oxoacyl-[acyl-carrier-protein] synthase (n-C10:0) | H+ + Malonyl-[acyl-carrier protein] + Octanoyl-ACP (n-C8:0ACP) => 3-Oxodecanoyl-[acyl-carrier protein] + Acyl carrier protein + CO2 | cytosol | 2.3.1.86 | WP_086665222.1 or WP_086666199.1 | -
3-oxoacyl-[acyl-carrier-protein] reductase (n-C10:0) | 3-Oxodecanoyl-[acyl-carrier protein] + H+ + NADPH <=> (R)-3-Hydroxydecanoyl-[acyl-carrier protein] + NADP+ | cytosol | 2.3.1.86 | WP_086662315.1 or WP_086664400.1 or WP_086666299.1 or WP_086666867.1 | -
3-hydroxyacyl-[acyl-carrier-protein] dehydratase (n-C10:0) | (R)-3-Hydroxydecanoyl-[acyl-carrier protein] => H2O + Trans-Dec-2-enoyl-[acyl-carrier protein] | cytosol | 4.2.1.59 | - | -
Enoyl-[acyl-carrier-protein] reductase (NADH) (n-C10:0) | H+ + NADH + Trans-Dec-2-enoyl-[acyl-carrier protein] => Decanoyl-ACP (n-C10:0ACP) + NAD+ | cytosol | 2.3.1.- | WP_086667850.1 | -
Trans-2-decenoyl-ACP isomerase | Trans-Dec-2-enoyl-[acyl-carrier protein] <=> Cis-dec-3-enoyl-[acyl-carrier protein] (n-C10:1) | cytosol | - | - | -
3-oxoacyl-[acyl-carrier-protein] synthase (n-C12:1) | Cis-dec-3-enoyl-[acyl-carrier protein] (n-C10:1) + H+ + Malonyl-[acyl-carrier protein] => 3-oxo-cis-dodec-5-enoyl-[acyl-carrier protein] + Acyl carrier protein + CO2 | cytosol | 2.3.1.41 | WP_086665222.1 or WP_086666199.1 | -
3-oxoacyl-[acyl-carrier-protein] reductase (n-C12:1) | 3-oxo-cis-dodec-5-enoyl-[acyl-carrier protein] + H+ + NADPH => (R)-3-hydroxy-cis-dodec-5-enoyl-[acyl-carrier protein] + NADP+ | cytosol | 1.1.1.100 | WP_086662315.1 or WP_086664400.1 or WP_086666299.1 or WP_086666867.1 | -
3-hydroxyacyl-[acyl-carrier-protein] dehydratase (n-C12:1) | (R)-3-hydroxy-cis-dodec-5-enoyl-[acyl-carrier protein] => H2O + Trans-3-cis-5-dodecenoyl-[acyl-carrier protein] | cytosol | 4.2.1.61 | - | -
Enoyl-[acyl-carrier-protein] reductase (NADH) (n-C12:1) | H+ + NADH + Trans-3-cis-5-dodecenoyl-[acyl-carrier protein] => Cis-dodec-5-enoyl-[acyl-carrier protein] (n-C12:1) + NAD+ | cytosol | 1.3.1.9 | WP_086667850.1 | -
3-oxoacyl-[acyl-carrier-protein] synthase (n-C14:1) | Cis-dodec-5-enoyl-[acyl-carrier protein] (n-C12:1) + H+ + Malonyl-[acyl-carrier protein] => 3-oxo-cis-myristol-7-eoyl-[acyl-carrier protein] + Acyl carrier protein + CO2 | cytosol | 2.3.1.41 | WP_086665222.1 or WP_086666199.1 | -
3-oxoacyl-[acyl-carrier-protein] reductase (n-C14:1) | 3-oxo-cis-myristol-7-eoyl-[acyl-carrier protein] + H+ + NADPH => (R)-3-hydroxy-cis-myristol-7-eoyl-[acyl-carrier protein] + NADP+ | cytosol | 1.1.1.100 | WP_086662315.1 or WP_086664400.1 or WP_086666299.1 or WP_086666867.1 | -
3-hydroxyacyl-[acyl-carrier-protein] dehydratase (n-C14:1) | (R)-3-hydroxy-cis-myristol-7-eoyl-[acyl-carrier protein] => H2O + Trans-3-cis-7-myristoleoyl-[acyl-carrier protein] | cytosol | 4.2.1.61 | - | -
Enoyl-[acyl-carrier-protein] reductase (NADH) (n-C14:1) | H+ + NADH + Trans-3-cis-7-myristoleoyl-[acyl-carrier protein] => NAD+ + Cis-tetradec-7-enoyl-[acyl-carrier protein] (n-C14:1) | cytosol | 1.3.1.9 | WP_086667850.1 | -
D-alanine-D-alanine ligase (reversible) | 2 D-Alanine + ATP <=> ADP + D-Alanyl-D-alanine + H+ + Phosphate | cytosol | 6.3.2.4 | WP_086660734.1 or WP_086664814.1 or WP_086664887.1 | -
UDP-N-acetylmuramoyl-L-alanyl-D-glutamyl-meso-2,6-diaminopimeloyl-D-alanyl-D-alanine synthetase | D-Alanyl-D-alanine + ATP + UDP-N-acetylmuramoyl-L-alanyl-D-gamma-glutamyl-meso-2,6-diaminopimelate => ADP + H+ + Phosphate + UDP-N-acetylmuramoyl-L-alanyl-D-glutamyl-meso-2,6-diaminopimeloyl-D-alanyl-D-alanine | cytosol | 6.3.2.10 | WP_086664619.1 | -
Phospho-N-acetylmuramoyl-pentapeptide-transferase (meso-2,6-diaminopimelate) | Undecaprenyl phosphate + UDP-N-acetylmuramoyl-L-alanyl-D-glutamyl-meso-2,6-diaminopimeloyl-D-alanyl-D-alanine => Undecaprenyl-diphospho-N-acetylmuramoyl-L-alanyl-D-glutamyl-meso-2,6-diaminopimeloyl-D-alanyl-D-alanine + UMP | cytosol | 2.7.8.13 | WP_086664620.1 | -
UDP-N-acetylglucosamine-N-acetylmuramyl-(pentapeptide)pyrophosphoryl-undecaprenol N-acetylglucosamine transferase | UDP-N-acetyl-D-glucosamine + Undecaprenyl-diphospho-N-acetylmuramoyl-L-alanyl-D-glutamyl-meso-2,6-diaminopimeloyl-D-alanyl-D-alanine => H+ + Undecaprenyl-diphospho-N-acetylmuramoyl-(N-acetylglucosamine)-L-ala-D-glu-meso-2,6-diaminopimeloyl-D-ala-D-ala + UDP | cytosol | 2.4.1.227 | WP_086664623.1 | -
Fatty-acid-CoA ligase (decanoate transport via vectoral Co-A coupling) | ATP [cytosol] + CoA [cytosol] + Decanoate (n-C10:0) [periplasm] + H+ [periplasm] => AMP [cytosol] + Decanoyl-CoA (n-C10:0CoA) [cytosol] + H+ [cytosol] + Diphosphate [cytosol] | several | - | WP_086662003.1 or WP_086662641.1 or WP_086663652.1 or WP_086663898.1 or WP_086664403.1 or WP_086664428.1 or WP_086665439.1 or WP_086667969.1 or WP_086668231.1 | -
Fatty-acid-CoA thioesterase (decanoate) | Decanoyl-CoA (n-C10:0CoA) + H2O => CoA + Decanoate (n-C10:0) + H+ | cytosol | 3.1.2.2 | WP_086666723.1 | -
Fatty-acid-CoA ligase (dodecanoate transport via vectoral Co-A coupling) | ATP [cytosol] + CoA [cytosol] + Dodecanoate (n-C12:0) [periplasm] + H+ [periplasm] => AMP [cytosol] + Dodecanoyl-CoA (n-C12:0CoA) [cytosol] + H+ [cytosol] + Diphosphate [cytosol] | several | - | WP_086662003.1 or WP_086662641.1 or WP_086663652.1 or WP_086663898.1 or WP_086664403.1 or WP_086664428.1 or WP_086665439.1 or WP_086667969.1 or WP_086668231.1 | -
Fatty-acid-CoA thioesterase (dodecanoate) | Dodecanoyl-CoA (n-C12:0CoA) + H2O => CoA + Dodecanoate (n-C12:0) + H+ | cytosol | 3.1.2.2 | WP_086666723.1 | -
Fatty-acid-CoA ligase (tetradecanoate transport via vectoral Co-A coupling) | ATP [cytosol] + CoA [cytosol] + H+ [periplasm] + Tetradecanoate (n-C14:0) [periplasm] => AMP [cytosol] + H+ [cytosol] + Diphosphate [cytosol] + Tetradecanoyl-CoA (n-C14:0CoA) [cytosol] | several | - | WP_086662003.1 or WP_086662641.1 or WP_086663652.1 or WP_086663898.1 or WP_086664403.1 or WP_086664428.1 or WP_086665439.1 or WP_086667969.1 or WP_086668231.1 | -
Fatty-acid-CoA thioesterase (tetradecanoate) | H2O + Tetradecanoyl-CoA (n-C14:0CoA) => CoA + H+ + Tetradecanoate (n-C14:0) | cytosol | 3.1.2.2 | WP_086666723.1 | -
Fatty-acid-CoA ligase (tetradecenoate transport via vectoral Co-A coupling) | ATP [cytosol] + CoA [cytosol] + H+ [periplasm] + Tetradecenoate (n-C14:1) [periplasm] => AMP [cytosol] + H+ [cytosol] + Diphosphate [cytosol] + Tetradecenoyl-CoA (n-C14:1CoA) [cytosol] | several | - | WP_086662003.1 or WP_086662641.1 or WP_086663652.1 or WP_086663898.1 or WP_086664428.1 or WP_086667969.1 or WP_086668231.1 | -
Fatty-acid-CoA thioesterase (tetradecenoate) | H2O + Tetradecenoyl-CoA (n-C14:1CoA) => CoA + H+ + Tetradecenoate (n-C14:1) | cytosol | - | WP_086666723.1 | -
Fatty-acid-CoA ligase (hexadecanoate transport via vectoral Co-A coupling) | ATP [cytosol] + CoA [cytosol] + H+ [periplasm] + Hexadecanoate (n-C16:0) [periplasm] => AMP [cytosol] + H+ [cytosol] + Palmitoyl-CoA (n-C16:0CoA) [cytosol] + Diphosphate [cytosol] | several | - | WP_086662003.1 or WP_086662641.1 or WP_086663652.1 or WP_086663898.1 or WP_086664403.1 or WP_086664428.1 or WP_086665439.1 or WP_086667969.1 or WP_086668231.1 | -
Fatty-acid-CoA thioesterase (hexadecanoate) | H2O + Palmitoyl-CoA (n-C16:0CoA) => CoA + H+ + Hexadecanoate (n-C16:0) | cytosol | 3.1.2.22 | WP_086666723.1 | -
Fatty-acid-CoA ligase (hexadecenoate transport via vectoral Co-A coupling) | ATP [cytosol] + CoA [cytosol] + H+ [periplasm] + Hexadecenoate (n-C16:1) [periplasm] => AMP [cytosol] + H+ [cytosol] + Hexadecenoyl-CoA (n-C16:1CoA) [cytosol] + Diphosphate [cytosol] | several | - | WP_086662003.1 or WP_086662641.1 or WP_086663652.1 or WP_086663898.1 or WP_086664428.1 or WP_086667969.1 or WP_086668231.1 | -
Fatty-acid-CoA thioesterase (hexadecenoate) | H2O + Hexadecenoyl-CoA (n-C16:1CoA) => CoA + H+ + Hexadecenoate (n-C16:1) | cytosol | - | WP_086666723.1 | -
Fatty-acid-CoA ligase (octadecanoate transport via vectoral Co-A coupling) | ATP [cytosol] + CoA [cytosol] + H+ [periplasm] + Octadecanoate (n-C18:0) [periplasm] => AMP [cytosol] + H+ [cytosol] + Diphosphate [cytosol] + Stearoyl-CoA (n-C18:0CoA) [cytosol] | several | - | WP_086662003.1 or WP_086662641.1 or WP_086663652.1 or WP_086663898.1 or WP_086664428.1 or WP_086667969.1 or WP_086668231.1 | -
Fatty-acid-CoA thioesterase (octadecanoate) | H2O + Stearoyl-CoA (n-C18:0CoA) => CoA + H+ + Octadecanoate (n-C18:0) | cytosol | 3.1.2.2 | WP_086666723.1 | -
Fatty-acid-CoA ligase (octadecenoate transport via vectoral Co-A coupling) | ATP [cytosol] + CoA [cytosol] + H+ [periplasm] + Octadecenoate (n-C18:1) [periplasm] => AMP [cytosol] + H+ [cytosol] + Octadecenoyl-CoA (n-C18:1CoA) [cytosol] + Diphosphate [cytosol] | several | - | WP_086662003.1 or WP_086662641.1 or WP_086663652.1 or WP_086663898.1 or WP_086664428.1 or WP_086667969.1 or WP_086668231.1 | -
Fatty-acid-CoA thioesterase (octadecenoate) | H2O + Octadecenoyl-CoA (n-C18:1CoA) => CoA + H+ + Octadecenoate (n-C18:1) | cytosol | - | WP_086666723.1 | -
Fatty-acid-CoA ligase (hexanoate transport via vectoral Co-A coupling) | ATP [cytosol] + CoA [cytosol] + H+ [periplasm] + Hexanoate (n-C6:0) [periplasm] => AMP [cytosol] + H+ [cytosol] + Hexanoyl-CoA (n-C6:0CoA) [cytosol] + Diphosphate [cytosol] | several | - | WP_086662003.1 or WP_086662641.1 or WP_086663652.1 or WP_086663898.1 or WP_086664403.1 or WP_086664428.1 or WP_086665439.1 or WP_086667969.1 or WP_086668231.1 | -
Fatty-acid-CoA thioesterase (hexanoate) | H2O + Hexanoyl-CoA (n-C6:0CoA) => CoA + H+ + Hexanoate (n-C6:0) | cytosol | - | WP_086666723.1 | -
Fatty-acid-CoA ligase (octanoate transport via vectoral Co-A coupling) | ATP [cytosol] + CoA [cytosol] + H+ [periplasm] + Octanoate (n-C8:0) [periplasm] => AMP [cytosol] + H+ [cytosol] + Octanoyl-CoA (n-C8:0CoA) [cytosol] + Diphosphate [cytosol] | several | - | WP_086662003.1 or WP_086662641.1 or WP_086663652.1 or WP_086663898.1 or WP_086664403.1 or WP_086664428.1 or WP_086665439.1 or WP_086667969.1 or WP_086668231.1 | -
Fatty-acid-CoA thioesterase (octanoate) | H2O + Octanoyl-CoA (n-C8:0CoA) => CoA + H+ + Octanoate (n-C8:0) | cytosol | - | WP_086666723.1 | -
Glucosamine-1-phosphate N-acetyltransferase | Acetyl-CoA + D-Glucosamine 1-phosphate => N-Acetyl-D-glucosamine 1-phosphate + CoA + H+ | cytosol | 2.3.1.157 | WP_086664480.1 or WP_086667080.1 or WP_086668738.1 | -
UDP-N-acetylglucosamine diphosphorylase | N-Acetyl-D-glucosamine 1-phosphate + H+ + UTP => Diphosphate + UDP-N-acetyl-D-glucosamine | cytosol | 2.7.7.23 | WP_086664480.1 or WP_086667080.1 or WP_086668738.1 | -
UDP-N-acetylglucosamine 1-carboxyvinyltransferase | Phosphoenolpyruvate + UDP-N-acetyl-D-glucosamine => Phosphate + UDP-N-acetyl-3-O-(1-carboxyvinyl)-D-glucosamine | cytosol | 2.5.1.7 | WP_086661475.1 | -
UDP-N-acetylenolpyruvoylglucosamine reductase | H+ + NADPH + UDP-N-acetyl-3-O-(1-carboxyvinyl)-D-glucosamine => NADP+ + UDP-N-acetylmuramate | cytosol | 1.3.1.98 | WP_086665572.1 | -
UDP-N-acetylmuramoyl-L-alanine synthetase | L-Alanine + ATP + UDP-N-acetylmuramate => ADP + H+ + Phosphate + UDP-N-acetylmuramoyl-L-alanine | cytosol | 6.3.2.8 | WP_086664629.1 | -
UDP-N-acetylmuramoyl-L-alanyl-D-glutamate synthetase | ATP + D-Glutamate + UDP-N-acetylmuramoyl-L-alanine => ADP + H+ + Phosphate + UDP-N-acetylmuramoyl-L-alanyl-D-glutamate | cytosol | 6.3.2.9 | WP_086664621.1 | -
UDP-N-acetylmuramoyl-L-alanyl-D-glutamyl-meso-2,6-diaminopimelate synthetase | Meso-2,6-Diaminoheptanedioate + ATP + UDP-N-acetylmuramoyl-L-alanyl-D-glutamate => ADP + H+ + Phosphate + UDP-N-acetylmuramoyl-L-alanyl-D-gamma-glutamyl-meso-2,6-diaminopimelate | cytosol | 6.3.2.13 | WP_086661280.1 or WP_086664618.1 | -
Alpha-D-glucose cytidylyltransferase | CTP + D-Glucose 1-phosphate + H+ <=> Diphosphate + CDP-glucose | cytosol | 2.7.7.33 | - | -
CDP glucose 4 6 dehydratase | CDP-glucose => H2O + CDP-4-dehydro-6-deoxy-D-glucose | cytosol | 4.2.1.45 | - | -
CDP 4 dehydro 6 deoxyglucose reductase | H+ + NADH + CDP-4-dehydro-6-deoxy-D-glucose => H2O + NAD+ + CDP-4-dehydro-3-6-dideoxy-D-glucose | cytosol | - | - | -
CDP abequose synthase | H+ + NADH + CDP-4-dehydro-3-6-dideoxy-D-glucose => NAD+ + CDP-abequose | cytosol | - | - | -
Abequosyl transferase | CDP-abequose + Undecaprenyl diphosphate galactose-rhamnose-mannose => CDP + H+ + Undecaprenyl diphosphate galactose-rhamnose-mannose-abequose | cytosol | - | - | -
O-antigen Acetyl-Transferase | Acetyl-CoA + Undecaprenyl diphosphate galactose-rhamnose-mannose-abequose => CoA + Undecaprenyl diphosphate galactose-rhamnose-mannose-abequose-acetyl | cytosol | - | - | -
Glucose-1-phosphate thymidylyltransferase | DTTP + D-Glucose 1-phosphate + H+ => DTDPglucose + Diphosphate | cytosol | 2.7.7.24 | WP_086666414.1 | -
DTDPglucose 4,6-dehydratase | DTDPglucose => DTDP-4-dehydro-6-deoxy-D-glucose + H2O | cytosol | 4.2.1.46 | WP_086660868.1 or WP_086665822.1 or WP_086666845.1 or WP_086667474.1 | -
DTDP-4-dehydrorhamnose 3,5-epimerase | DTDP-4-dehydro-6-deoxy-D-glucose => DTDP-4-dehydro-6-deoxy-L-mannose | cytosol | 5.1.3.13 | WP_086660792.1 | -
DTDP-4-dehydrorhamnose reductase | DTDP-4-dehydro-6-deoxy-L-mannose + H+ + NADPH => DTDP-L-rhamnose + NADP+ | cytosol | 1.1.1.133 | WP_086660867.1 | -
Rhamnosyl transferase | DTDP-L-rhamnose + Undecaprenyl diphosphate galactose => DTDP + H+ + Undecaprenyl diphosphate galactose-rhamnose | cytosol | - | - | -
Mannosyl transferase | GDP-D-mannose + Undecaprenyl diphosphate galactose-rhamnose => GDP + H+ + Undecaprenyl diphosphate galactose-rhamnose-mannose | cytosol | - | - | -
UTP-glucose-1-phosphate uridylyltransferase (irreversible) | D-Glucose 1-phosphate + H+ + UTP => Diphosphate + UDPglucose | cytosol | 2.7.7.9 | WP_086665823.1 or WP_086668340.1 | -
UDPglucose 6-dehydrogenase | H2O + 2 NAD+ + UDPglucose => 3 H+ + 2 NADH + UDP-D-glucuronate | cytosol | 1.1.1.22 | WP_086661482.1 or WP_086661821.1 or WP_086663049.1 | -
Glutamine-fructose-6-phosphate transaminase | D-Fructose 6-phosphate + L-Glutamine => D-Glucosamine 6-phosphate + L-Glutamate | cytosol | 2.6.1.16 | WP_086662555.1 or WP_086663905.1 | -
Phosphoglucosamine mutase | D-Glucosamine 1-phosphate <=> D-Glucosamine 6-phosphate | cytosol | 5.4.2.10 | - | -
Glutamate racemase | D-Glutamate <=> L-Glutamate | cytosol | 5.1.1.3 | WP_086661219.1 | -
Myo-inositol 1-phosphatase | H2O + 1D-myo-Inositol 1-phosphate => Myo-Inositol + Phosphate | cytosol | 3.1.3.25 | WP_086662860.1 or WP_086663842.1 or WP_086666661.1 or WP_086667448.1 | -
Undecaprenyl-diphosphatase | H2O + Undecaprenyl diphosphate => H+ + Phosphate + Undecaprenyl phosphate | cytosol | - | WP_086664296.1 | -
Undecaprenol-phosphate galactosephosphotransferase | 2 H+ + Undecaprenyl phosphate + UDPgalactose => UMP + Undecaprenyl diphosphate galactose | cytosol | - | - | -
GDP-mannose phyrophosphatase | GDP-D-mannose + H2O => GMP + 2 H+ + D-Mannose 1-phosphate | cytosol | 3.6.1.21 | - | -
Mannose-1-phosphate guanylyltransferase (GDP) | GDP + H+ + D-Mannose 1-phosphate => GDP-D-mannose + Phosphate | cytosol | 2.7.7.22 | WP_086660859.1 | -

Subsystem: Cell Envelope Biosynthesis